JAK-STAT signaling pathway - Phascolarctos cinereus (koala)
KEGG pathway pcw04630
Organism: Phascolarctos cinereus (koala) (Eukaryotes > Animals > Mammals > other Metatheria)
Genes are placed on KEGG's reference pathway by orthology. The organism may not use every step.
Class: Environmental Information Processing > Signal transduction

The Janus kinase/signal transducers and activators of transcription (JAK/STAT) pathway is one of a handful of pleiotropic cascades used to transduce a multitude of signals for development and homeostasis in animals, from humans to flies. In mammals, the JAK/STAT pathway is the principal signaling mechanism for a wide array of cytokines and growth factors. Following the binding of cytokines to their cognate receptor, STATs are activated by members of the JAK family of tyrosine kinases. Once activated, they dimerize and translocate to the nucleus and modulate the expression of target genes. In addition to the activation of STATs, JAKs mediate the recruitment of other molecules such as the MAP kinases, PI3 kinase etc. These molecules process downstream signals via the Ras-Raf-MAP kinase and PI3 kinase pathways which results in the activation of additional transcription factors.

## Interactions and regulation (reference wiring, genes placed by orthology)
* IL2 group (IL2, IL4, IL7, IL9, IL15, IL21) activates the complex of IL2RA group (IL2RA, IL2RB, IL2RG, IL4R, IL7R, IL15RA, IL21R, CRLF2, 110221831 [IL9R]) + JAK1/JAK3.
* The complex of IL2RA group + JAK1/JAK3 activates STAT1 group (STAT1, STAT3, STAT5B, STAT6, 110198414 [STAT5A]) by phosphorylation.
* STAT1 group changes state to STAT1 group.
* STAT1 group induces expression of CISH, SOCS1 group (SOCS1, SOCS2, SOCS3, SOCS4, SOCS5, SOCS7, SOCS6, 110205866 [SOCS1]), BCL2, BCL2L1, MCL1, PIM1, MYC, CCND1/CCND2/CCND3, CDKN1A, AOX1/LOC110207269/LOC110197327 and GFAP.
* CISH inhibits STAT1 group, STAT5B/110198414 [STAT5A], STAT1/STAT3/STAT6, STAT3, STAT3/STAT4, STAT3/STAT5B/110198414 [STAT5A], STAT1/STAT2 and STAT1/STAT3.
* STAT3 changes state to STAT3.
* STAT3 induces expression of CISH, SOCS1 group, BCL2, BCL2L1, MCL1, PIM1, MYC, CCND1/CCND2/CCND3, CDKN1A, AOX1/LOC110207269/LOC110197327 and GFAP.
* SOCS1 group inhibits JAK1/JAK3, JAK2, the complex of JAK1/JAK2 + TYK2, the complex of JAK1/JAK3 + TYK2, the complex of JAK2 + TYK2, the complex of JAK1 + TYK2 and JAK1/JAK2.
* JAK1/JAK3 activates PTPN11/110201173 [PTPN11] and PIK3CA group (PIK3CA, PIK3CB, PIK3CD, PIK3R2, PIK3R1, PIK3R3) by phosphorylation.
* PIK3CA group indirectly activates AKT3/AKT2/AKT1.
* AKT3/AKT2/AKT1 indirectly activates MTOR.
* The complex of JAK1/JAK3 + TYK2 activates PTPN11/110201173 [PTPN11] and PIK3CA group by phosphorylation.
* The complex of JAK1/JAK2 + TYK2 activates PTPN11/110201173 [PTPN11] and PIK3CA group by phosphorylation.
* JAK2 activates PTPN11/110201173 [PTPN11] and PIK3CA group by phosphorylation.
* The complex of JAK1 + TYK2 activates PTPN11/110201173 [PTPN11] and PIK3CA group by phosphorylation.
* The complex of JAK2 + TYK2 activates PTPN11/110201173 [PTPN11] and PIK3CA group by phosphorylation.
* JAK1/JAK2 activates PTPN11/110201173 [PTPN11] and PIK3CA group by phosphorylation.
* STAT1/STAT3/STAT6 changes state to STAT1/STAT3/STAT6.
* STAT1/STAT3/STAT6 induces expression of CISH, SOCS1 group, BCL2, BCL2L1, MCL1, PIM1, MYC, CCND1/CCND2/CCND3, CDKN1A, AOX1/LOC110207269/LOC110197327 and GFAP.
* STAT5B/110198414 [STAT5A] changes state to STAT5B/110198414 [STAT5A].
* STAT5B/110198414 [STAT5A] induces expression of CISH, SOCS1 group, BCL2, BCL2L1, MCL1, PIM1, MYC, CCND1/CCND2/CCND3, CDKN1A, AOX1/LOC110207269/LOC110197327 and GFAP.
* STAT1/STAT2 changes state to STAT1/STAT2.
* STAT1/STAT2 induces expression of CISH, SOCS1 group, BCL2, BCL2L1, MCL1, PIM1, MYC, CCND1/CCND2/CCND3, CDKN1A, AOX1/LOC110207269/LOC110197327 and GFAP.
* STAT3/STAT5B/110198414 [STAT5A] changes state to STAT3/STAT5B/110198414 [STAT5A].
* STAT3/STAT5B/110198414 [STAT5A] induces expression of CISH, SOCS1 group, BCL2, BCL2L1, MCL1, PIM1, MYC, CCND1/CCND2/CCND3, CDKN1A, AOX1/LOC110207269/LOC110197327 and GFAP.
* STAT3/STAT4 changes state to STAT3/STAT4.
* STAT3/STAT4 induces expression of CISH, SOCS1 group, BCL2, BCL2L1, MCL1, PIM1, MYC, CCND1/CCND2/CCND3, CDKN1A, AOX1/LOC110207269/LOC110197327 and GFAP.
* STAT1/STAT3 changes state to STAT1/STAT3.
* STAT1/STAT3 induces expression of CISH, SOCS1 group, BCL2, BCL2L1, MCL1, PIM1, MYC, CCND1/CCND2/CCND3, CDKN1A, AOX1/LOC110207269/LOC110197327 and GFAP.
* STAT1/STAT3 changes state to STAT1/STAT3.
* STAT1/STAT3 induces expression of CISH, SOCS1 group, BCL2, BCL2L1, MCL1, PIM1, MYC, CCND1/CCND2/CCND3, CDKN1A, AOX1/LOC110207269/LOC110197327 and GFAP.
* PTPN2 inhibits JAK1/JAK3, JAK2, the complex of JAK1/JAK2 + TYK2, the complex of JAK1/JAK3 + TYK2, the complex of JAK2 + TYK2, the complex of JAK1 + TYK2 and JAK1/JAK2 by dephosphorylation.
* PTPN6 inhibits JAK1/JAK3, JAK2, the complex of JAK1/JAK2 + TYK2, the complex of JAK1/JAK3 + TYK2, the complex of JAK2 + TYK2, the complex of JAK1 + TYK2 and JAK1/JAK2 by dephosphorylation.
* STAM/STAM2 activates JAK1/JAK3, JAK2, the complex of JAK1/JAK2 + TYK2, the complex of JAK1/JAK3 + TYK2, the complex of JAK2 + TYK2, the complex of JAK1 + TYK2 and JAK1/JAK2.
* IL5/CSF2 activates the complex of JAK2 + IL3RA group (IL3RA, IL5RA, CSF2RA, CSF2RB).
* The complex of JAK2 + IL3RA group activates STAT5B/110198414 [STAT5A] by phosphorylation.
* IL6 group (IL6, IL11, IL13, IL27, OSM, LIF, CNTF, CTF1, CLCF1, 110223157 [CTF2]) activates the complex of JAK1/JAK2 + IL4R group (IL4R, IL6R, IL6ST, IL11RA, IL13RA1, IL13RA2, IL27RA, IL31RA, OSMR, LIFR, CNTFR) + TYK2.
* The complex of JAK1/JAK2 + IL4R group + TYK2 activates STAT1/STAT3/STAT6 by phosphorylation.
* IL10 group (IL10, IL19, IL22, IL24, IL26) activates the complex of IL10RA group (IL10RA, IL20RA, IL20RB, IL22RA1, IL22RA2, LOC110214852) + JAK1/JAK3 + TYK2.
* The complex of IL10RA group + JAK1/JAK3 + TYK2 activates STAT3 by phosphorylation.
* PTPN2 inhibits STAT1 group, STAT5B/110198414 [STAT5A], STAT1/STAT3/STAT6, STAT3, STAT3/STAT4, STAT3/STAT5B/110198414 [STAT5A], STAT1/STAT2 and STAT1/STAT3 by dephosphorylation.
* PIAS1 group (PIAS1, PIAS2, PIAS3, PIAS4) inhibits STAT1 group, STAT5B/110198414 [STAT5A], STAT1/STAT3/STAT6, STAT3, STAT3/STAT4, STAT3/STAT5B/110198414 [STAT5A], STAT1/STAT2 and STAT1/STAT3.
* IL12A/IL12B/IL23A activates the complex of JAK2 + IL12RB1/IL12RB2/IL23R + TYK2.
* The complex of JAK2 + IL12RB1/IL12RB2/IL23R + TYK2 activates STAT3/STAT4 by phosphorylation.
* EPO group (EPO, PRL, THPO, CSF3, LEP, 110215837 [GH]) activates the complex of JAK2 + EPOR group (EPOR, GHR, PRLR, CSF3R, LEPR).
* The complex of JAK2 + EPOR group activates STAT3/STAT5B/110198414 [STAT5A] by phosphorylation.
* IFNK group (IFNK, IFNL3, LOC110201183, LOC110199230, LOC110199240, LOC110199247, LOC110199249, LOC110199250, LOC110199251, LOC110199253, LOC110199254, LOC110199255, LOC110201199, LOC110201202, LOC110201203, LOC110199211, LOC110199212, LOC110199213, LOC110199216, LOC110199218) activates the complex of JAK1 + IFNAR1 group (IFNAR1, IFNAR2, IFNLR1, LOC110214852) + TYK2.
* The complex of JAK1 + IFNAR1 group + TYK2 activates STAT1/STAT2 by phosphorylation.
* EP300/CREBBP activates STAT1 group, STAT5B/110198414 [STAT5A], STAT1/STAT3/STAT6, STAT3, STAT3/STAT4, STAT3/STAT5B/110198414 [STAT5A], STAT1/STAT2 and STAT1/STAT3.
* FHL1 ubiquitinates STAT1 group, STAT5B/110198414 [STAT5A], STAT1/STAT3/STAT6, STAT3, STAT3/STAT4, STAT3/STAT5B/110198414 [STAT5A], STAT1/STAT2 and STAT1/STAT3.
* IFNG activates the complex of JAK1/JAK2 + IFNGR1/IFNGR2.
* The complex of JAK1/JAK2 + IFNGR1/IFNGR2 activates STAT1/STAT3 by phosphorylation.
* EGF/PDGFA/PDGFB activates the complex of JAK1/JAK2 + EGFR/PDGFRA/PDGFRB.
* The complex of JAK1/JAK2 + EGFR/PDGFRA/PDGFRB activates STAT1/STAT3 by phosphorylation.
* IRF9 binds STAT1/STAT2.
* The complex of GRB2 + PTPN11/110201173 [PTPN11] activates SOS2/SOS1.
* SOS2/SOS1 activates HRAS.
* HRAS activates RAF1.

## Genes
* IL2 (110223001): interleukin-2-like [K05429]
* IL4 (110211817): interleukin-4 [K05430]
* IL7 (110199192): interleukin-7 isoform X1 [K05431]
* IL9 (110211673): LOW QUALITY PROTEIN: interleukin-9 [K05432]
* IL15 (110210781): interleukin-15 isoform X1 [K05433]
* IL21 (110222957): interleukin-21 [K05434]
* IL2RA (110198993): interleukin-2 receptor subunit alpha isoform X1 [K05068]
* IL2RB (110205742): interleukin-2 receptor subunit beta isoform X1 [K05069]
* IL2RG (110201024): cytokine receptor common subunit gamma isoform X1 [K05070]
* IL4R (110221658): interleukin-4 receptor subunit alpha isoform X1 [K05071]
* IL7R (110214720): interleukin-7 receptor subunit alpha [K05072]
* 110221831: LOW QUALITY PROTEIN: interleukin-9 receptor-like [K05073]
* IL15RA (110198995): interleukin-15 receptor subunit alpha [K05074]
* IL21R (110221598): interleukin-21 receptor [K05075]
* CRLF2 (110212747): cytokine receptor-like factor 2 isoform X1 [K05078]
* IL5 (110211821): interleukin-5 [K05428]
* CSF2 (110211657): granulocyte-macrophage colony-stimulating factor-like [K05427]
* IL3RA (110212842): interleukin-3 receptor subunit alpha [K04737]
* IL5RA (110195632): interleukin-5 receptor subunit alpha isoform X1 [K05067]
* CSF2RA (110212746): granulocyte-macrophage colony-stimulating factor receptor subunit alpha isoform X1 [K05066]
* CSF2RB (110205736): cytokine receptor common subunit beta isoform X1 [K04738]
* IL6 (110213115): interleukin-6 [K05405]
* IL11 (110220139): interleukin-11 isoform X1 [K05417]
* IL13 (110211655): interleukin-13 [K05435]
* IL27 (110222073): LOW QUALITY PROTEIN: interleukin-27 subunit alpha [K22629]
* OSM (110215344): oncostatin-M isoform X1 [K05418]
* LIF (110215332): leukemia inhibitory factor isoform X1 [K05419]
* CNTF (110200718): ciliary neurotrophic factor [K05420]
* CTF1 (110223186): cardiotrophin-1 isoform X1 [K05422]
* 110223157: cardiotrophin-2-like [K24382]
* CLCF1 (110195515): cardiotrophin-like cytokine factor 1 isoform X1 [K05421]
* IL6R (110211977): interleukin-6 receptor subunit alpha [K05055]
* IL6ST (110215675): interleukin-6 receptor subunit beta [K05060]
* IL11RA (110194547): interleukin-11 receptor subunit alpha isoform X1 [K05056]
* IL13RA1 (110192322): interleukin-13 receptor subunit alpha-1 isoform X1 [K05076]
* IL13RA2 (110192377): interleukin-13 receptor subunit alpha-2 isoform X1 [K05077]
* IL27RA (110214240): interleukin-27 receptor subunit alpha isoform X1 [K19598]
* IL31RA (110215657): interleukin-31 receptor subunit alpha isoform X1 [K22630]
* OSMR (110214934): LOW QUALITY PROTEIN: oncostatin-M-specific receptor subunit beta [K05057]
* LIFR (110214917): leukemia inhibitory factor receptor [K05058]
* CNTFR (110194545): ciliary neurotrophic factor receptor subunit alpha [K05059]
* IL10 (110219537): interleukin-10 [K05443]
* IL19 (110219595): interleukin-19-like isoform X1 [K05444]
* IL22 (110211145): interleukin-22 [K05445]
* IL24 (110219594): interleukin-24 [K22668]
* IL26 (110211144): interleukin-26 [K05446]
* IL10RA (110207176): interleukin-10 receptor subunit alpha [K05134]
* LOC110214852 (110214852): interleukin-10 receptor subunit beta-like [K05135]
* IL20RA (110208926): interleukin-20 receptor subunit alpha isoform X1 [K05136]
* IL20RB (110208253): interleukin-20 receptor subunit beta isoform X1 [K05137]
* IL22RA1 (110206073): interleukin-22 receptor subunit alpha-1 isoform X1 [K05138]
* IL22RA2 (110208927): interleukin-22 receptor subunit alpha-2 isoform X1 [K05139]
* IL12A (110210080): interleukin-12 subunit alpha [K05406]
* IL12B (110212378): interleukin-12 subunit beta [K05425]
* IL23A (110210932): interleukin-23 subunit alpha isoform X1 [K05426]
* IL12RB1 (110223476): interleukin-12 receptor subunit beta-1 isoform X1 [K05063]
* IL12RB2 (110212954): interleukin-12 receptor subunit beta-2 isoform X1 [K05064]
* IL23R (110212868): interleukin-23 receptor isoform X1 [K05065]
* EPO (110202831): erythropoietin [K05437]
* 110215837: somatotropin [K05438]
* PRL (110208793): prolactin [K05439]
* THPO (110221303): thrombopoietin isoform X1 [K06854]
* CSF3 (110215806): granulocyte colony-stimulating factor [K05423]
* LEP (110219143): leptin [K05424]
* EPOR (110214315): erythropoietin receptor isoform X1 [K05079]
* GHR (110216101): growth hormone receptor [K05080]
* PRLR (110214629): LOW QUALITY PROTEIN: prolactin receptor [K05081]
* CSF3R (110206350): LOW QUALITY PROTEIN: granulocyte colony-stimulating factor receptor [K05061]
* LEPR (110212977): leptin receptor [K05062]
* LOC110201183 (110201183): interferon tau-2-like [K05414]
* LOC110199230 (110199230): interferon tau-2-like [K05414]
* LOC110199240 (110199240): interferon omega-1-like [K05414]
* LOC110199247 (110199247): interferon omega-1-like [K05414]
* LOC110199249 (110199249): interferon tau-2-like [K05414]
* LOC110199250 (110199250): interferon tau-2-like [K05414]
* LOC110199251 (110199251): interferon tau-2-like [K05414]
* LOC110199253 (110199253): interferon tau-2-like [K05414]
* LOC110199254 (110199254): interferon tau-2-like [K05414]
* LOC110199255 (110199255): interferon tau-2-like [K05414]
* LOC110201199 (110201199): interferon tau-2-like [K05414]
* LOC110201202 (110201202): interferon tau-2-like [K05414]
* LOC110201203 (110201203): interferon alpha-2-like [K05414]
* LOC110199211 (110199211): interferon beta-like [K05415]
* LOC110199212 (110199212): interferon beta-like [K05415]
* LOC110199213 (110199213): interferon beta-like [K05415]
* LOC110199216 (110199216): interferon beta-like [K05415]
* LOC110199218 (110199218): interferon beta-like [K05415]
* IFNK (110198621): interferon kappa [K05441]
* IFNL3 (110198176): interferon lambda-3-like isoform X1 [K22669]
* IFNAR1 (110214849): interferon receptor 1 [K05130]
* IFNAR2 (110214853): LOW QUALITY PROTEIN: interferon alpha/beta receptor 2 [K05131]
* IFNLR1 (110206074): interferon lambda receptor 1 isoform X1 [K05140]
* IFNG (110211092): interferon gamma isoform X1 [K04687]
* IFNGR1 (110208928): interferon gamma receptor 1 [K05132]
* IFNGR2 (110214784): interferon gamma receptor 2 [K05133]
* EGF (110218605): pro-epidermal growth factor isoform X1 [K04357]
* PDGFA (110201572): platelet-derived growth factor subunit A isoform X1 [K04359]
* PDGFB (110205795): platelet-derived growth factor subunit B isoform X1 [K17386]
* EGFR (110204990): epidermal growth factor receptor isoform X1 [K04361; EC 2.7.10.1]
* PDGFRA (110200158): platelet-derived growth factor receptor alpha [K04363; EC 2.7.10.1]
* PDGFRB (110192821): platelet-derived growth factor receptor beta isoform X1 [K05089; EC 2.7.10.1]
* JAK1 (110212891): tyrosine-protein kinase JAK1 isoform X1 [K11217; EC 2.7.10.2]
* JAK2 (110221618): LOW QUALITY PROTEIN: tyrosine-protein kinase JAK2 [K04447; EC 2.7.10.2]
* JAK3 (110223345): tyrosine-protein kinase JAK3 [K11218; EC 2.7.10.2]
* TYK2 (110214168): non-receptor tyrosine-protein kinase TYK2 [K11219; EC 2.7.10.2]
* STAT1 (110213248): signal transducer and activator of transcription 1-alpha/beta [K11220]
* STAT2 (110210934): signal transducer and activator of transcription 2 isoform X1 [K11221]
* STAT3 (110198372): signal transducer and activator of transcription 3 isoform X1 [K04692]
* STAT4 (110213328): signal transducer and activator of transcription 4 isoform X1 [K11222]
* 110198414: LOW QUALITY PROTEIN: signal transducer and activator of transcription 5A-like [K11223]
* STAT5B (110198412): signal transducer and activator of transcription 5B isoform X1 [K11224]
* STAT6 (110210962): signal transducer and activator of transcription 6 isoform X1 [K11225]
* IRF9 (110195167): interferon regulatory factor 9 isoform X1 [K04693]
* CISH (110216971): cytokine-inducible SH2-containing protein [K04701]
* SOCS1 (110198338): suppressor of cytokine signaling 1 [K04694]
* 110205866: suppressor of cytokine signaling 1 [K04694]
* SOCS2 (110221772): suppressor of cytokine signaling 2 isoform X1 [K04695]
* SOCS3 (110193931): suppressor of cytokine signaling 3 [K04696]
* SOCS4 (110211768): suppressor of cytokine signaling 4 [K04697]
* SOCS5 (110218504): suppressor of cytokine signaling 5 [K04698]
* SOCS7 (110215753): suppressor of cytokine signaling 7 isoform X1 [K04699]
* SOCS6 (110207825): suppressor of cytokine signaling 6 [K04699]
* BCL2 (110214751): LOW QUALITY PROTEIN: apoptosis regulator Bcl-2 [K02161]
* MCL1 (110220506): induced myeloid leukemia cell differentiation protein Mcl-1 isoform X1 [K02539]
* BCL2L1 (110211412): bcl-2-like protein 1 isoform X1 [K04570]
* PIM1 (110217282): LOW QUALITY PROTEIN: serine/threonine-protein kinase pim-1 [K04702; EC 2.7.11.1]
* MYC (110216083): myc proto-oncogene protein [K04377]
* CCND1 (110197171): G1/S-specific cyclin-D1 [K04503]
* CCND2 (110218698): G1/S-specific cyclin-D2 [K10151]
* CCND3 (110203289): G1/S-specific cyclin-D3 isoform X1 [K10152]
* CDKN1A (110217257): cyclin-dependent kinase inhibitor 1 isoform X1 [K06625]
* LOC110207269 (110207269): aldehyde oxidase [K00157; EC 1.2.3.1]
* AOX1 (110207271): aldehyde oxidase [K00157; EC 1.2.3.1]
* LOC110197327 (110197327): aldehyde oxidase [K00157; EC 1.2.3.1]
* GFAP (110215851): glial fibrillary acidic protein [K05640]
* STAM (110194504): signal transducing adapter molecule 1 [K04705]
* STAM2 (110196886): signal transducing adapter molecule 2 isoform X1 [K04705]
* PTPN2 (110207799): tyrosine-protein phosphatase non-receptor type 2 isoform X1 [K18026; EC 3.1.3.48]
* PTPN6 (110213796): tyrosine-protein phosphatase non-receptor type 6 isoform X1 [K05697; EC 3.1.3.48]
* EP300 (110205826): LOW QUALITY PROTEIN: histone acetyltransferase p300 [K04498; EC 2.3.1.48]
* CREBBP (110214481): LOW QUALITY PROTEIN: CREB-binding protein [K04498; EC 2.3.1.48]
* PIAS1 (110205743): E3 SUMO-protein ligase PIAS1 [K04706; EC 2.3.2.-]
* PIAS2 (110207973): E3 SUMO-protein ligase PIAS2 isoform X1 [K16063; EC 2.3.2.-]
* PIAS3 (110219948): LOW QUALITY PROTEIN: E3 SUMO-protein ligase PIAS3 [K16064; EC 2.3.2.-]
* PIAS4 (110197458): E3 SUMO-protein ligase PIAS4 [K16065; EC 2.3.2.27]
* FHL1 (110196502): four and a half LIM domains protein 1 isoform X1 [K14365]
* PTPN11 (110203391): tyrosine-protein phosphatase non-receptor type 11 isoform X1 [K07293; EC 3.1.3.48]
* 110201173: tyrosine-protein phosphatase non-receptor type 11-like isoform X1 [K07293; EC 3.1.3.48]
* GRB2 (110219266): growth factor receptor-bound protein 2 [K04364]
* SOS2 (110211774): son of sevenless homolog 2 [K03099]
* SOS1 (110201388): LOW QUALITY PROTEIN: son of sevenless homolog 1 [K03099]
* HRAS (110202954): GTPase HRas isoform X1 [K02833]
* RAF1 (110204892): RAF proto-oncogene serine/threonine-protein kinase isoform X1 [K04366; EC 2.7.11.1]
* PIK3CA (110204454): phosphatidylinositol 4,5-bisphosphate 3-kinase catalytic subunit alpha isoform [K00922; EC 2.7.1.153]
* PIK3CB (110208219): phosphatidylinositol 4,5-bisphosphate 3-kinase catalytic subunit beta isoform isoform X1 [K00922; EC 2.7.1.153]
* PIK3CD (110199476): phosphatidylinositol 4,5-bisphosphate 3-kinase catalytic subunit delta isoform [K00922; EC 2.7.1.153]
* PIK3R2 (110223395): phosphatidylinositol 3-kinase regulatory subunit beta [K02649]
* PIK3R1 (110216530): phosphatidylinositol 3-kinase regulatory subunit alpha isoform X1 [K02649]
* PIK3R3 (110209293): phosphatidylinositol 3-kinase regulatory subunit gamma [K02649]
* AKT3 (110205475): RAC-gamma serine/threonine-protein kinase isoform X1 [K04456; EC 2.7.11.1]
* AKT2 (110202713): RAC-beta serine/threonine-protein kinase [K04456; EC 2.7.11.1]
* AKT1 (110203042): LOW QUALITY PROTEIN: RAC-alpha serine/threonine-protein kinase [K04456; EC 2.7.11.1]
* MTOR (110199207): LOW QUALITY PROTEIN: serine/threonine-protein kinase mTOR [K07203; EC 2.7.11.1]

## Related pathways
* MAPK signaling pathway; Cytokine-cytokine receptor interaction; Cell cycle; Ubiquitin mediated proteolysis; PI3K-Akt signaling pathway; Apoptosis
